# Tp57577_TGAC_v2_gene6939 targets

Organism: Trifolium pratense
Source: PlantRegMap
Method: promoter scan with the factor's binding motif, no further support

Genes with the motif in their promoter (324):
Tp57577_TGAC_v2_gene11792, Tp57577_TGAC_v2_gene8644, Tp57577_TGAC_v2_gene36878, Tp57577_TGAC_v2_gene40401, Tp57577_TGAC_v2_gene21772, Tp57577_TGAC_v2_gene12795, Tp57577_TGAC_v2_gene27362, Tp57577_TGAC_v2_gene21038, Tp57577_TGAC_v2_gene39684, Tp57577_TGAC_v2_gene12018, Tp57577_TGAC_v2_gene3515, Tp57577_TGAC_v2_gene5957, Tp57577_TGAC_v2_gene18275, Tp57577_TGAC_v2_gene6864, Tp57577_TGAC_v2_gene6979, Tp57577_TGAC_v2_gene34125, Tp57577_TGAC_v2_gene24808, Tp57577_TGAC_v2_gene161, Tp57577_TGAC_v2_gene1905, Tp57577_TGAC_v2_gene4183, Tp57577_TGAC_v2_gene2702, Tp57577_TGAC_v2_gene2818, Tp57577_TGAC_v2_gene2224, Tp57577_TGAC_v2_gene31770, Tp57577_TGAC_v2_gene30822,
Tp57577_TGAC_v2_gene2233, Tp57577_TGAC_v2_gene24237, Tp57577_TGAC_v2_gene5442, Tp57577_TGAC_v2_gene7919, Tp57577_TGAC_v2_gene4410, Tp57577_TGAC_v2_gene18824, Tp57577_TGAC_v2_gene13745, Tp57577_TGAC_v2_gene30325, Tp57577_TGAC_v2_gene22724, Tp57577_TGAC_v2_gene22416, Tp57577_TGAC_v2_gene22485, Tp57577_TGAC_v2_gene6688, Tp57577_TGAC_v2_gene15494, Tp57577_TGAC_v2_gene38332, Tp57577_TGAC_v2_gene2018, Tp57577_TGAC_v2_gene35729, Tp57577_TGAC_v2_gene37640, Tp57577_TGAC_v2_gene34529, Tp57577_TGAC_v2_gene37188, Tp57577_TGAC_v2_gene26987, Tp57577_TGAC_v2_gene14803, Tp57577_TGAC_v2_gene18967, Tp57577_TGAC_v2_gene37990, Tp57577_TGAC_v2_gene25352, Tp57577_TGAC_v2_gene30033,
Tp57577_TGAC_v2_gene15098, Tp57577_TGAC_v2_gene27350, Tp57577_TGAC_v2_gene17482, Tp57577_TGAC_v2_gene6981, Tp57577_TGAC_v2_gene39352, Tp57577_TGAC_v2_gene14444, Tp57577_TGAC_v2_gene28261, Tp57577_TGAC_v2_gene2171, Tp57577_TGAC_v2_gene18298, Tp57577_TGAC_v2_gene22742, Tp57577_TGAC_v2_gene23555, Tp57577_TGAC_v2_gene23739, Tp57577_TGAC_v2_gene40684, Tp57577_TGAC_v2_gene18822, Tp57577_TGAC_v2_gene35198, Tp57577_TGAC_v2_gene832, Tp57577_TGAC_v2_gene14409, Tp57577_TGAC_v2_gene18916, Tp57577_TGAC_v2_gene35284, Tp57577_TGAC_v2_gene24563, Tp57577_TGAC_v2_gene33456, Tp57577_TGAC_v2_gene4595, Tp57577_TGAC_v2_gene13351, Tp57577_TGAC_v2_gene10554, Tp57577_TGAC_v2_gene38214,
Tp57577_TGAC_v2_gene21933, Tp57577_TGAC_v2_gene33731, Tp57577_TGAC_v2_gene21441, Tp57577_TGAC_v2_gene16039, Tp57577_TGAC_v2_gene37495, Tp57577_TGAC_v2_gene6440, Tp57577_TGAC_v2_gene2795, Tp57577_TGAC_v2_gene12530, Tp57577_TGAC_v2_gene15219, Tp57577_TGAC_v2_gene1672, Tp57577_TGAC_v2_gene34861, Tp57577_TGAC_v2_gene24098, Tp57577_TGAC_v2_gene25238, Tp57577_TGAC_v2_gene35314, Tp57577_TGAC_v2_gene4268, Tp57577_TGAC_v2_gene17876, Tp57577_TGAC_v2_gene15218, Tp57577_TGAC_v2_gene37806, Tp57577_TGAC_v2_gene32272, Tp57577_TGAC_v2_gene2461, Tp57577_TGAC_v2_gene2500, Tp57577_TGAC_v2_gene3058, Tp57577_TGAC_v2_gene15864, Tp57577_TGAC_v2_gene34605, Tp57577_TGAC_v2_gene3509,
Tp57577_TGAC_v2_gene6613, Tp57577_TGAC_v2_gene38754, Tp57577_TGAC_v2_gene37988, Tp57577_TGAC_v2_gene20827, Tp57577_TGAC_v2_gene21632, Tp57577_TGAC_v2_gene39719, Tp57577_TGAC_v2_gene26, Tp57577_TGAC_v2_gene38548, Tp57577_TGAC_v2_gene29754, Tp57577_TGAC_v2_gene28843, Tp57577_TGAC_v2_gene36362, Tp57577_TGAC_v2_gene12936, Tp57577_TGAC_v2_gene26373, Tp57577_TGAC_v2_gene28084, Tp57577_TGAC_v2_gene40396, Tp57577_TGAC_v2_gene4657, Tp57577_TGAC_v2_gene19512, Tp57577_TGAC_v2_gene14242, Tp57577_TGAC_v2_gene6796, Tp57577_TGAC_v2_gene3906, Tp57577_TGAC_v2_gene25194, Tp57577_TGAC_v2_gene18291, Tp57577_TGAC_v2_gene23453, Tp57577_TGAC_v2_gene38187, Tp57577_TGAC_v2_gene5384,
Tp57577_TGAC_v2_gene23744, Tp57577_TGAC_v2_gene26949, Tp57577_TGAC_v2_gene26712, Tp57577_TGAC_v2_gene11733, Tp57577_TGAC_v2_gene16520, Tp57577_TGAC_v2_gene9740, Tp57577_TGAC_v2_gene13756, Tp57577_TGAC_v2_gene36876, Tp57577_TGAC_v2_gene29813, Tp57577_TGAC_v2_gene12441, Tp57577_TGAC_v2_gene1722, Tp57577_TGAC_v2_gene21788, Tp57577_TGAC_v2_gene14224, Tp57577_TGAC_v2_gene65, Tp57577_TGAC_v2_gene6395, Tp57577_TGAC_v2_gene13658, Tp57577_TGAC_v2_gene31537, Tp57577_TGAC_v2_gene39256, Tp57577_TGAC_v2_gene18485, Tp57577_TGAC_v2_gene5228, Tp57577_TGAC_v2_gene20622, Tp57577_TGAC_v2_gene36908, Tp57577_TGAC_v2_gene40786, Tp57577_TGAC_v2_gene35805, Tp57577_TGAC_v2_gene14663,
Tp57577_TGAC_v2_gene4933, Tp57577_TGAC_v2_gene11465, Tp57577_TGAC_v2_gene16054, Tp57577_TGAC_v2_gene24942, Tp57577_TGAC_v2_gene5494, Tp57577_TGAC_v2_gene67, Tp57577_TGAC_v2_gene16479, Tp57577_TGAC_v2_gene38032, Tp57577_TGAC_v2_gene38063, Tp57577_TGAC_v2_gene23127, Tp57577_TGAC_v2_gene23887, Tp57577_TGAC_v2_gene32663, Tp57577_TGAC_v2_gene34631, Tp57577_TGAC_v2_gene31290, Tp57577_TGAC_v2_gene34491, Tp57577_TGAC_v2_gene27462, Tp57577_TGAC_v2_gene24168, Tp57577_TGAC_v2_gene6199, Tp57577_TGAC_v2_gene14928, Tp57577_TGAC_v2_gene24150, Tp57577_TGAC_v2_gene24129, Tp57577_TGAC_v2_gene11006, Tp57577_TGAC_v2_gene12209, Tp57577_TGAC_v2_gene1025, Tp57577_TGAC_v2_gene20958,
Tp57577_TGAC_v2_gene22125, Tp57577_TGAC_v2_gene23385, Tp57577_TGAC_v2_gene12548, Tp57577_TGAC_v2_gene3972, Tp57577_TGAC_v2_gene10243, Tp57577_TGAC_v2_gene4359, Tp57577_TGAC_v2_gene8092, Tp57577_TGAC_v2_gene26142, Tp57577_TGAC_v2_gene12741, Tp57577_TGAC_v2_gene1996, Tp57577_TGAC_v2_gene11168, Tp57577_TGAC_v2_gene5883, Tp57577_TGAC_v2_gene2441, Tp57577_TGAC_v2_gene6897, Tp57577_TGAC_v2_gene924, Tp57577_TGAC_v2_gene22356, Tp57577_TGAC_v2_gene5450, Tp57577_TGAC_v2_gene27591, Tp57577_TGAC_v2_gene20046, Tp57577_TGAC_v2_gene233, Tp57577_TGAC_v2_gene6434, Tp57577_TGAC_v2_gene14151, Tp57577_TGAC_v2_gene15808, Tp57577_TGAC_v2_gene29852, Tp57577_TGAC_v2_gene20069,
Tp57577_TGAC_v2_gene14054, Tp57577_TGAC_v2_gene21579, Tp57577_TGAC_v2_gene13586, Tp57577_TGAC_v2_gene19241, Tp57577_TGAC_v2_gene25243, Tp57577_TGAC_v2_gene12931, lipase, Tp57577_TGAC_v2_gene25916, Tp57577_TGAC_v2_gene1801, Tp57577_TGAC_v2_gene17340, Tp57577_TGAC_v2_gene31282, Tp57577_TGAC_v2_gene15480, Tp57577_TGAC_v2_gene3645, Tp57577_TGAC_v2_gene25986, Tp57577_TGAC_v2_gene21036, Tp57577_TGAC_v2_gene17941, Tp57577_TGAC_v2_gene20963, Tp57577_TGAC_v2_gene32706, Tp57577_TGAC_v2_gene5485, Tp57577_TGAC_v2_gene5657, Tp57577_TGAC_v2_gene4295, Tp57577_TGAC_v2_gene16774, Tp57577_TGAC_v2_gene29445, Tp57577_TGAC_v2_gene10898, Tp57577_TGAC_v2_gene3353,
Tp57577_TGAC_v2_gene36550, Tp57577_TGAC_v2_gene15569, Tp57577_TGAC_v2_gene21131, Tp57577_TGAC_v2_gene3218, Tp57577_TGAC_v2_gene39889, Tp57577_TGAC_v2_gene12623, Tp57577_TGAC_v2_gene39162, Tp57577_TGAC_v2_gene3756, Tp57577_TGAC_v2_gene35347, Tp57577_TGAC_v2_gene4412, Tp57577_TGAC_v2_gene19586, Tp57577_TGAC_v2_gene17694, Tp57577_TGAC_v2_gene26639, Tp57577_TGAC_v2_gene22246, Tp57577_TGAC_v2_gene8941, Tp57577_TGAC_v2_gene18962, Tp57577_TGAC_v2_gene23748, Tp57577_TGAC_v2_gene10607, Tp57577_TGAC_v2_gene18074, Tp57577_TGAC_v2_gene39999, Tp57577_TGAC_v2_gene28139, Tp57577_TGAC_v2_gene39745, Tp57577_TGAC_v2_gene28145, Tp57577_TGAC_v2_gene40855, Tp57577_TGAC_v2_gene4862,
Tp57577_TGAC_v2_gene8807, Tp57577_TGAC_v2_gene31634, Tp57577_TGAC_v2_gene39706, Tp57577_TGAC_v2_gene26761, Tp57577_TGAC_v2_gene31100, Tp57577_TGAC_v2_gene2328, Tp57577_TGAC_v2_gene4442, Tp57577_TGAC_v2_gene31409, Tp57577_TGAC_v2_gene3524, Tp57577_TGAC_v2_gene15786, Tp57577_TGAC_v2_gene13817, Tp57577_TGAC_v2_gene23321, Tp57577_TGAC_v2_gene37890, Tp57577_TGAC_v2_gene35706, Tp57577_TGAC_v2_gene33017, Tp57577_TGAC_v2_gene9883, Tp57577_TGAC_v2_gene2289, Tp57577_TGAC_v2_gene4477, Tp57577_TGAC_v2_gene15443, Tp57577_TGAC_v2_gene31611, Tp57577_TGAC_v2_gene32900, Tp57577_TGAC_v2_gene29105, Tp57577_TGAC_v2_gene36424, Tp57577_TGAC_v2_gene40269, Tp57577_TGAC_v2_gene29695,
Tp57577_TGAC_v2_gene25006, Tp57577_TGAC_v2_gene40791, Tp57577_TGAC_v2_gene37206, Tp57577_TGAC_v2_gene24207, Tp57577_TGAC_v2_gene1990, Tp57577_TGAC_v2_gene13679, Tp57577_TGAC_v2_gene23302, Tp57577_TGAC_v2_gene21775, Tp57577_TGAC_v2_gene5864, Tp57577_TGAC_v2_gene40447, Tp57577_TGAC_v2_gene20876, Tp57577_TGAC_v2_gene9837, Tp57577_TGAC_v2_gene28259, Tp57577_TGAC_v2_gene3678, Tp57577_TGAC_v2_gene12231, Tp57577_TGAC_v2_gene11224, Tp57577_TGAC_v2_gene5252, Tp57577_TGAC_v2_gene6054, Tp57577_TGAC_v2_gene541, Tp57577_TGAC_v2_gene3460, Tp57577_TGAC_v2_gene10549, Tp57577_TGAC_v2_gene40850, Tp57577_TGAC_v2_gene12805, Tp57577_TGAC_v2_gene30030, Tp57577_TGAC_v2_gene18203,
Tp57577_TGAC_v2_gene30929, Tp57577_TGAC_v2_gene37419, Tp57577_TGAC_v2_gene16838, Tp57577_TGAC_v2_gene40153, Tp57577_TGAC_v2_gene27567, Tp57577_TGAC_v2_gene28522, Tp57577_TGAC_v2_gene12813, Tp57577_TGAC_v2_gene34459, Tp57577_TGAC_v2_gene17937, Tp57577_TGAC_v2_gene20621, Tp57577_TGAC_v2_gene32886, Tp57577_TGAC_v2_gene37497, Tp57577_TGAC_v2_gene4710, Tp57577_TGAC_v2_gene16685, Tp57577_TGAC_v2_gene27000, Tp57577_TGAC_v2_gene16334, Tp57577_TGAC_v2_gene20976, Tp57577_TGAC_v2_gene944, Tp57577_TGAC_v2_gene24867, Tp57577_TGAC_v2_gene9138, Tp57577_TGAC_v2_gene30186, Tp57577_TGAC_v2_gene29484, Tp57577_TGAC_v2_gene38676, Tp57577_TGAC_v2_gene24079
